Organism: Capsicum annuum
Source: MapMan bin assignment (PLAZA 5.0)

Protein kinase (1):
CAN.G430.6

Protein kinase (1):
CAN.G1018.4

Phosphatase (1):
CAN.G481.33

Phosphatase (1):
CAN.G1678.4

MapMan bin: Photosynthesis > photophosphorylation > photosystem II > photosynthetic acclimation > regulatory phosphorylation
Identifier: 1.1.1.5.1
Parent bin: Photosynthesis > photophosphorylation > photosystem II > photosynthetic acclimation
Child terms with annotated genes: Photosynthesis > photophosphorylation > photosystem II > photosynthetic acclimation > regulatory phosphorylation > protein kinase (STN7) (1); Photosynthesis > photophosphorylation > photosystem II > photosynthetic acclimation > regulatory phosphorylation > protein kinase (STN8) (1); Photosynthesis > photophosphorylation > photosystem II > photosynthetic acclimation > regulatory phosphorylation > phosphatase (PPH1/TAP38) (1); Photosynthesis > photophosphorylation > photosystem II > photosynthetic acclimation > regulatory phosphorylation > phosphatase (PBCP) (1)
